A KEGG organism pathway
Organism: Euwallacea fornicatus (polyphagous shot-hole borer) (Eukaryotes > Animals > Insects > Coleoptera)
Projected from a reference pathway through KEGG orthologs, so not all of it need apply to this organism.
Only part of this genome's gene assignments is listed here.

Reactions
* UDP-alpha-D-galactose + Procollagen 5-hydroxy-L-lysine <=> UDP + 5-(D-Galactosyloxy)-L-lysine-procollagen (R03380, EC 2.4.1.50). Catalysed by collagen beta-1,O-galactosyltransferase: 136348426.
* UDP-N-acetyl-D-galactosamine + [Protein]-L-serine <=> UDP + Tn antigen (R05907, EC 2.4.1.41). Catalysed by polypeptide N-acetylgalactosaminyltransferase: 136340222.
* UDP-D-galactose + Tn antigen <=> UDP + Thomsen-Friedenreich antigen (R05908, EC 2.4.1.122). Catalysed by glycoprotein-N-acetylgalactosamine 3-beta-galactosyltransferase: 136348307, 136348357, 136351014.
* Dolichyl phosphate D-mannose + [Protein]-L-serine <=> Dolichyl phosphate + G13027 (R07620, EC 2.4.1.109). Catalysed by dolichyl-phosphate-mannose-protein mannosyltransferase: rt (136344125), twisted (136345115).
* UDP-D-xylose + G13051 <=> UDP + G03532 (R09290, EC 2.4.2.42). Catalysed by UDP-D-xylose:beta-D-glucoside alpha-1,3-D-xylosyltransferase: shams (136349563).
* GDP-L-fucose + [Protein]-L-serine <=> GDP + G13052 (R09295, EC 2.4.1.221). Catalysed by peptide-O-fucosyltransferase: O-fut2 (136346808), O-fut1 (136350915).
* UDP-N-acetyl-D-glucosamine + G13052 <=> UDP + G13053 (R09296, EC 2.4.1.222). Catalysed by fringe: fng (136349481).
* UDP-N-acetyl-D-glucosamine + [Protein]-L-serine <=> UDP + G12573 (R09304, EC 2.4.1.255). Catalysed by protein O-GlcNAc transferase: sxc (136342815); EGF domain-specific O-GlcNAc transferase: Eogt (136347366).
* UDP-D-glucose + [Protein]-L-serine <=> UDP + G13051 (R09315, EC 2.4.1.376). Catalysed by EGF-domain serine glucosyl/xylosyltransferase: 136342221.
* UDP-D-glucose + G13052 <=> UDP + G10981 (R09316, EC 2.4.1.-). Catalysed by UDP-glucose:O-linked fucose beta-1,3-glucosyltransferase: 136349590.
* UDP-D-glucuronate + Thomsen-Friedenreich antigen <=> UDP + Glucuronylated core 1 glycans (linear) (R12482, EC 2.4.1.135). Catalysed by beta-1,3-glucuronyltransferase P: GlcAT-P (136350448).
* UDP-D-xylose + G03532 <=> UDP + G10913 (R12637, EC 2.4.2.62). Catalysed by xylosyl alpha-1,3-xylosyltransferase: Xxylt (136339239).

This pathway is Other types of O-glycan biosynthesis - Euwallacea fornicatus (polyphagous shot-hole borer).
KEGG pathway efor00514
Class: Metabolism > Glycan biosynthesis and metabolism

O-linked glycosylation is the attachment of monosaccharides to the hydroxyl groups of amino acids, mostly serine and threonine, and is found in eukaryotes, archaea and bacteria. O-glycans exhibit diverse types of modifications where the innermost monosaccharide is N-acetylgalactosamine (map00512), mannose in mammals (map00515), and others (this map) including N-acetylglucosamine, fucose, glucose, galactose, mannose in yeast and arabinose in plants.
